EMBL GEMs Tangfeifania diversioriginum DSM 27063: Xylan Metabolism
Organism: Tangfeifania diversioriginum DSM 27063
4 reactions and 3 genes.
The model file names no subsystems; reactions are grouped by the subsystem or pathway that their identifiers have in BiGG, VMH, KEGG or MetaCyc, so a group may be only a fragment of its pathway.

- H2O + Xylan (12 backbone units, 3 glcur side chain) → Xylan (4 backbone units, 1 glcur side chain) + Xylan (8 backbone units, 2 glcur side chain) in the extracellular space. Xylanase (endo-acting) (extracellular), encoded by WP_073163893.1 or WP_073173958.1.
- H2O + Xylan (8 backbone units, 2 glcur side chain) → 2 Xylan (4 backbone units, 1 glcur side chain) in the extracellular space. Xylanase (endo-acting) (extracellular), encoded by WP_073163893.1 or WP_073173958.1.
- 2 H2O + Xylotriose ⇌ 3 D-Xylose in the cytosol. Exo-xylosidase, encoded by WP_073170638.1.
- H2O + Xylobiose ⇌ 2 D-Xylose in the cytosol. Exo-xylosidase, encoded by WP_073170638.1.

Genes: WP_073163893.1, WP_073173958.1, WP_073170638.1